L-histidine degradation into L-glutamate in Endozoicomonas numazuensis

Class: Amino-acid degradation. Proteins placed by automatic annotation (unreviewed entries).

Sub-pathway: N-formimidoyl-L-glutamate from L-histidine
Step 1 of 3: histidine ammonia-lyase (EC 4.3.1.3). Genes: hutH (GZ78_00160, A0A081NJH3)
  L-histidine = trans-urocanate + NH4(+) [RHEA:21232]
Step 2 of 3: urocanate hydratase (EC 4.2.1.49). Genes: hutU (GZ78_00165, A0A081NJH4)
  4-imidazolone-5-propanoate = trans-urocanate + H2O [RHEA:13101]
Step 3 of 3: imidazolonepropionase (EC 3.5.2.7). Genes: hutI (GZ78_00185, A0A081NJH8), hutI (GZ78_00695, A0A081NJQ3)
  4-imidazolone-5-propanoate + H2O = N-formimidoyl-L-glutamate [RHEA:23660]

Sub-pathway: L-glutamate from N-formimidoyl-L-glutamate (hydrolase route)
Step 1 of 1: formimidoylglutamase (EC 3.5.3.8). Genes: hutG (GZ78_00190, A0A081NJH9)
  N-formimidoyl-L-glutamate + H2O = formamide + L-glutamate [RHEA:22492]
